A KEGG organism pathway
Organism: Babesia bovis (Eukaryotes > Protists > Alveolates > Apicomplexans)
Genes are placed on KEGG's reference pathway by orthology. The organism may not use every step.

## Reactions
Succinate + Quinone => Fumarate + Hydroquinone. Quinone + Succinate <=> Hydroquinone + Fumarate (R02164, EC 1.3.5.1). Catalysed by succinate dehydrogenase (ubiquinone) flavoprotein subunit: BBOV_IV007210; succinate dehydrogenase (ubiquinone) iron-sulfur subunit: BBOV_IV005280.
Ubiquinone + Succinate <=> Ubiquinol + Fumarate (R13223, EC 1.3.5.1). Catalysed by succinate dehydrogenase (ubiquinone) flavoprotein subunit: BBOV_IV007210; succinate dehydrogenase (ubiquinone) iron-sulfur subunit: BBOV_IV005280.

## Other genes on the map
BBOV_I004980: Pyridine nucleotide-disulfide oxidoreductase/NADH dehydrogenase family protein [K03885; EC 1.6.5.9]
BBOV_III009930: putative ubiquinol-cytochrome c reductase iron-sulfur subunit [K00411; EC 7.1.1.8]
BBOV_VI000060: cytochrome b [K00412]
BBOV_II002550: cytochrome C1 family protein [K00413]
BBOV_II002140: Ubiquinol-cytochrome C reductase hinge family protein [K00416]
BBOV_IV009120: Ubiquinol-cytochrome C reductase complex 14kD subunit family protein [K00417]
BBOV_II003260: prenyltransferase UbiA family protein [K02257; EC 2.5.1.141]
BBOV_VI000010: cytochrome c oxidase subunit I [K02256; EC 7.1.1.9]
BBOV_IV010440: Cytochrome C oxidase subunit II periplasmic domain family protein [K02261]
BBOV_III010970: putative cytochrome c oxidase subunit Vb [K02265]
BBOV_I001580: hypothetical protein [K02267]
BBOV_IV000820: Cytochrome c oxidase assembly protein CtaG/Cox11 family protein [K02258]
BBOV_III002290: Cytochrome C oxidase assembly family protein [K02259; EC 1.17.99.9]
BBOV_III000120: putative cytochrome c oxidase copper chaperone (COX17) [K02260]
BBOV_III005520: putative cytochrome c [K08738]
BBOV_III008130: Cytochrome c family protein [K08738]
BBOV_III002130: ATP synthase F1 alpha subunit family protein [K02132]
BBOV_IV005830: putative ATP synthase F1 beta chain [K02133; EC 7.1.2.2]
BBOV_IV005350: ATP synthase F1 gamma subunit superfamily protein [K02136]
BBOV_III004400: ATP synthase Delta/Epsilon chain beta-sandwich domain family protein [K02134]
BBOV_IV007710: ATP synthase epsilon chain family protein [K02135]
BBOV_IV008470: ATP synthase delta (OSCP) subunit family protein [K02137]
BBOV_III004620: ATP synthase subunit C family protein [K02128]
BBOV_III008150: putative vacuolar ATP synthase catalytic subunit A [K02145; EC 7.1.2.2]
BBOV_II001490: putative Vacuolar H+ transporting ATPase subunit B [K02147]
BBOV_III011050: vacuolar ATPase subunit C family protein [K02148]
BBOV_III004650: V-type H+ transporting ATPase subunit D family protein [K02149]
BBOV_I000090: ATP synthase (E/31 kDa) subunit family protein [K02150]
BBOV_III005090: putative vacuolar ATP synthase subunit F [K02151]
BBOV_III001560: Vacuolar (H+) transporting ATPase G subunit family protein [K02152]
BBOV_III004100: V-ATPase subunit H family protein [K02144]
BBOV_III008300: V-type ATPase 116kDa subunit family protein [K02154]
BBOV_II002740: putative V-type H+ transporting ATPase 16kDa proteolipid subunit [K02155]
BBOV_III009220: ATP synthase subunit C domain containing protein [K03661]
BBOV_II001540: putative vacuolar ATP synthase subunit d [K02146]
BBOV_III010840: inorganic pyrophosphatase family protein [K01507; EC 3.6.1.1]

The pathway described above: Oxidative phosphorylation - Babesia bovis
KEGG pathway bbo00190
Class: Metabolism > Energy metabolism

## Modules complete in this genome
Cytochrome bc1 complex respiratory unit (M00151)
